A KEGG organism pathway
Organism: Ferrimonas lipolytica (Prokaryotes > Bacteria > other Gammaproteobacteria > Ferrimonas)
The steps and any description are KEGG's general ones. This genome's genes are matched to them by orthology.

[Reaction sequence 1]
Step 1: Phosphoenolpyruvate + D-Erythrose 4-phosphate => 2-Dehydro-3-deoxy-D-arabino-heptonate 7-phosphate. Phosphoenolpyruvate + D-Erythrose 4-phosphate + H2O <=> 2-Dehydro-3-deoxy-D-arabino-heptonate 7-phosphate + Orthophosphate (R01826, EC 2.5.1.54). Catalysed by 3-deoxy-7-phosphoheptulonate synthase: HER31_00630, aroG (HER31_00940), HER31_05730; 3-deoxy-7-phosphoheptulonate synthase: aroF (HER31_02630).
Step 2: 2-Dehydro-3-deoxy-D-arabino-heptonate 7-phosphate => 3-Dehydroquinate. 2-Dehydro-3-deoxy-D-arabino-heptonate 7-phosphate <=> 3-Dehydroquinate + Orthophosphate (R03083, EC 4.2.3.4). Catalysed by 3-dehydroquinate synthase: aroB (HER31_17375).
Step 3: 3-Dehydroquinate <=> 3-Dehydroshikimate. 3-Dehydroquinate <=> 3-Dehydroshikimate + H2O (R03084, EC 4.2.1.10). Catalysed by 3-dehydroquinate dehydratase II: aroQ (HER31_17900).
Step 4: 3-Dehydroshikimate <=> Shikimate. Shikimate + NADP+ <=> 3-Dehydroshikimate + NADPH + H+ (R02413, EC 1.1.1.25). Catalysed by shikimate dehydrogenase: aroE (HER31_15560).
Step 5: Shikimate => Shikimate 3-phosphate. ATP + Shikimate <=> ADP + Shikimate 3-phosphate (R02412, EC 2.7.1.71). Catalysed by shikimate kinase: aroK (HER31_17370).
Step 6: Shikimate 3-phosphate <=> 5-O-(1-Carboxyvinyl)-3-phosphoshikimate. Phosphoenolpyruvate + Shikimate 3-phosphate <=> Orthophosphate + 5-O-(1-Carboxyvinyl)-3-phosphoshikimate (R03460, EC 2.5.1.19). Catalysed by 3-phosphoshikimate 1-carboxyvinyltransferase: aroA (HER31_06865).
Step 7: 5-O-(1-Carboxyvinyl)-3-phosphoshikimate => Chorismate. 5-O-(1-Carboxyvinyl)-3-phosphoshikimate <=> Chorismate + Orthophosphate (R01714, EC 4.2.3.5). Catalysed by chorismate synthase: aroC (HER31_10200).

[Reaction sequence 2]
Step 1: Chorismate => Anthranilate. Chorismate + Ammonia <=> Anthranilate + Pyruvate + H2O (R00985, EC 4.1.3.27). Catalysed by anthranilate synthase component I: HER31_02625; anthranilate synthase component II: HER31_02620. Alternatively: Chorismate + L-Glutamine <=> Anthranilate + Pyruvate + L-Glutamate (R00986, EC 4.1.3.27). Catalysed by anthranilate synthase component I: HER31_02625; anthranilate synthase component II: HER31_02620.
Step 2: Anthranilate <=> N-(5-Phospho-D-ribosyl)anthranilate. N-(5-Phospho-D-ribosyl)anthranilate + Diphosphate <=> Anthranilate + 5-Phospho-alpha-D-ribose 1-diphosphate (R01073, EC 2.4.2.18). Catalysed by anthranilate phosphoribosyltransferase: trpD (HER31_02615).
Step 3: N-(5-Phospho-D-ribosyl)anthranilate <=> 1-(2-Carboxyphenylamino)-1-deoxy-D-ribulose 5-phosphate (R03509, EC 5.3.1.24). Catalysed by indole-3-glycerol phosphate synthase / phosphoribosylanthranilate isomerase: trpCF (HER31_02610).
Step 4: 1-(2-Carboxyphenylamino)-1-deoxy-D-ribulose 5-phosphate <=> Indoleglycerol phosphate. 1-(2-Carboxyphenylamino)-1-deoxy-D-ribulose 5-phosphate <=> Indoleglycerol phosphate + CO2 + H2O (R03508, EC 4.1.1.48). Catalysed by indole-3-glycerol phosphate synthase / phosphoribosylanthranilate isomerase: trpCF.
Step 5: Indoleglycerol phosphate <=> L-Tryptophan. L-Serine + Indoleglycerol phosphate <=> L-Tryptophan + D-Glyceraldehyde 3-phosphate + H2O (R02722, EC 4.2.1.20). Catalysed by tryptophan synthase alpha chain: trpA (HER31_02600); tryptophan synthase beta chain: trpB (HER31_02605).

[Reaction sequence 3]
Step 1: Chorismate <=> Prephenate (R01715, EC 5.4.99.5). Catalysed by chorismate mutase / prephenate dehydratase: HER31_00680; chorismate mutase / prephenate dehydrogenase: tyrA (HER31_00635).
Step 2: Prephenate => Phenylpyruvate. Prephenate <=> Phenylpyruvate + H2O + CO2 (R01373, EC 4.2.1.51). Catalysed by chorismate mutase / prephenate dehydratase: HER31_00680.
Step 3: Phenylpyruvate <=> L-Phenylalanine. L-Phenylalanine + 2-Oxoglutarate <=> Phenylpyruvate + L-Glutamate (R00694, EC 2.6.1.1, 2.6.1.9). Catalysed by aspartate aminotransferase: HER31_06790; histidinol-phosphate aminotransferase: HER31_06870, hisC (HER31_07620).

[Reaction sequence 4]
Step 1: Chorismate <=> Prephenate. Reaction R01715 (HER31_00680, tyrA), as in step 1 of reaction sequence 3.
Step 2: Prephenate <=> 3-(4-Hydroxyphenyl)pyruvate. Prephenate + NAD+ <=> 3-(4-Hydroxyphenyl)pyruvate + CO2 + NADH + H+ (R01728, EC 1.3.1.12). Catalysed by chorismate mutase / prephenate dehydrogenase: tyrA.
Step 3: 3-(4-Hydroxyphenyl)pyruvate <=> L-Tyrosine. L-Tyrosine + 2-Oxoglutarate <=> 3-(4-Hydroxyphenyl)pyruvate + L-Glutamate (R00734, EC 2.6.1.1, 2.6.1.9). Catalysed by aspartate aminotransferase: HER31_06790; histidinol-phosphate aminotransferase: HER31_06870, hisC.

[Further reactions]
* L-Arogenate => L-Phenylalanine. L-Arogenate <=> L-Phenylalanine + H2O + CO2 (R00691, EC 4.2.1.51). Catalysed by chorismate mutase / prephenate dehydratase: HER31_00680.
* Indoleglycerol phosphate <=> Indole. Indoleglycerol phosphate <=> Indole + D-Glyceraldehyde 3-phosphate (R02340, EC 4.2.1.20). Catalysed by tryptophan synthase alpha chain: trpA; tryptophan synthase beta chain: trpB.
* Indole => L-Tryptophan. L-Serine + Indole <=> L-Tryptophan + H2O (R00674, EC 4.2.1.20). Catalysed by tryptophan synthase alpha chain: trpA; tryptophan synthase beta chain: trpB.
* L-Phenylalanine => L-Tyrosine. Tetrahydrobiopterin + L-Phenylalanine + Oxygen <=> Dihydrobiopterin + L-Tyrosine + H2O (R01795, EC 1.14.16.1). Catalysed by phenylalanine-4-hydroxylase: HER31_02305.

The pathway described above: Phenylalanine, tyrosine and tryptophan biosynthesis - Ferrimonas lipolytica
KEGG pathway fes00400
Class: Metabolism > Amino acid metabolism

[Modules complete in this genome]
* Shikimate pathway, phosphoenolpyruvate + erythrose-4P => chorismate (M00022)
* Tryptophan biosynthesis, chorismate => tryptophan (M00023)
